MapMan bin: Cell cycle organisation > mitosis and meiosis > sister chromatid separation > spindle assembly checkpoint machinery > checkpoint protein (MAD1)
Species: Setaria viridis
Database: MapMan bin assignment (PLAZA 5.0)
Identifier: 13.3.4.5.3
Parent bin: Cell cycle organisation > mitosis and meiosis > sister chromatid separation > spindle assembly checkpoint machinery

Genes assigned to this bin (1):
- LOC117856552 (mitotic spindle checkpoint protein MAD1)
